Organism: Rattus norvegicus (translated from human by orthology)
Evidence: text mining, prediction, high-throughput screens or automatic expansion of pathway diagrams; not curated as such by hand

Text-mined or predicted regulation:
- Transcription factors without a cited paper, each regulates transcription of [this gene product]: Hnf4a [PAZAR, DoRothEA confidence D]

Target: Becn2
Identifier: F1M4I5